AGORA2 Haemophilus pittmaniae NCTC13334: Fatty acid synthesis
Organism: Haemophilus pittmaniae NCTC13334
102 reactions and 7 genes.
Reactions are grouped by the subsystem they have in other AGORA2 strains.

1. enoyl-[acyl-carrier-protein] reductase (NADH) (n-C10:0), EC 1.3.1.9
   H+ + NADH + trans-Dec-2-enoyl-[acyl-carrier protein] => Decanoyl-ACP (n-C10:0ACP) + NAD+  (cytoplasm)
   Genes: CKV74_RS06630

2. 3-oxoacyl-[acyl-carrier-protein] synthase (n-C12:0), EC 2.3.1.41
   Decanoyl-ACP (n-C10:0ACP) + H+ + Malonyl-[acyl-carrier protein] => 3-Oxododecanoyl-[acyl-carrier protein] + acyl carrier protein + CO2  (cytoplasm)
   Genes: (unknown gene and CKV74_RS04200) or CKV74_RS09335

3. 3-oxoacyl-[acyl-carrier-protein] reductase (n-C12:0), EC 1.1.1.100
   3-Oxododecanoyl-[acyl-carrier protein] + H+ + NADPH <=> (R)-3-Hydroxydodecanoyl-[acyl-carrier protein] + NADP+  (cytoplasm)
   Genes: CKV74_RS04190

4. Fatty-acyl-ACP synthase (n-C14:0ACP), reversed
   acyl carrier protein + CO2 + H2O + Myristoyl-ACP (n-C14:0ACP) + 2 NADP+ => Dodecanoyl-ACP (n-C12:0ACP) + 3 H+ + Malonyl-[acyl-carrier protein] + 2 NADPH  (cytoplasm)

5. 3-oxoacyl-[acyl-carrier-protein] synthase (n-C14:0), EC 2.3.1.41
   Dodecanoyl-ACP (n-C12:0ACP) + H+ + Malonyl-[acyl-carrier protein] => 3-Oxotetradecanoyl-[acyl-carrier protein] + acyl carrier protein + CO2  (cytoplasm)
   Genes: (unknown gene and CKV74_RS04200) or CKV74_RS09335

6. 3-oxoacyl-[acyl-carrier-protein] reductase (n-C14:0), EC 1.1.1.100
   3-Oxotetradecanoyl-[acyl-carrier protein] + H+ + NADPH <=> (R)-3-Hydroxytetradecanoyl-[acyl-carrier protein] + NADP+  (cytoplasm)
   Genes: CKV74_RS04190

7. 3-oxoacyl-[acyl-carrier-protein] synthase (n-C10:0), EC 2.3.1.41
   H+ + Malonyl-[acyl-carrier protein] + Octanoyl-ACP (n-C8:0ACP) => 3-Oxodecanoyl-[acyl-carrier protein] + acyl carrier protein + CO2  (cytoplasm)
   Genes: (unknown gene and CKV74_RS04200) or CKV74_RS09335

8. 3-oxoacyl-[acyl-carrier-protein] reductase (n-C10:0), EC 1.1.1.100
   3-Oxodecanoyl-[acyl-carrier protein] + H+ + NADPH <=> (R)-3-Hydroxydecanoyl-[acyl-carrier protein] + NADP+  (cytoplasm)
   Genes: CKV74_RS04190

9. 10-methyl-undecanoyl-ACPmalonyl-[acyl-carrier-protein] C-acyltransferase (decarboxylating), EC 2.3.1.41
   10-methyl-undecanoyl-ACP + H+ + Malonyl-[acyl-carrier protein] => 12-methyl-3-oxo-tridecanoyl-ACP + acyl carrier protein + CO2  (cytoplasm)
   Genes: CKV74_RS04200 and unknown gene

10. 12-methyl-3-oxo-tridecanoyl-ACPNADP+ oxidoreductase, EC 1.1.1.100
   12-methyl-3-oxo-tridecanoyl-ACP + H+ + NADPH <=> 12-methyl-3-hydroxy-tridecanoyl-ACP + NADP+  (cytoplasm)
   Genes: CKV74_RS04190

11. 10-methyl-dodecanoyl-ACPmalonyl-[acyl-carrier-protein] C-acyltransferase (decarboxylating), EC 2.3.1.41
   10-methyl-dodecanoyl-ACP + H+ + Malonyl-[acyl-carrier protein] => 12-methyl-3-oxo-tetra-decanoyl-ACP + acyl carrier protein + CO2  (cytoplasm)
   Genes: CKV74_RS04200 and unknown gene

12. 12-methyl-3-oxo-tetra-decanoyl-ACPNADP+ oxidoreductase, EC 1.1.1.100
   12-methyl-3-oxo-tetra-decanoyl-ACP + H+ + NADPH <=> 12-methyl-3-hydroxy-tetra-decanoyl-ACP + NADP+  (cytoplasm)
   Genes: CKV74_RS04190

13. 12-methyl-3-hydroxy-tetra-decanoyl-ACP hydro-lyase, EC 4.2.1.59
   12-methyl-3-hydroxy-tetra-decanoyl-ACP => 12-methyl-trans-tetra-dec-2-enoyl-ACP + H2O  (cytoplasm)

14. 12-methyl-trans-tetra-dec-2-enoyl-ACPNAD+ oxidoreductase (A-specific), EC 1.3.1.9
   12-methyl-trans-tetra-dec-2-enoyl-ACP + H+ + NADH => 12-methyl-tetra-decanoyl-ACP + NAD+  (cytoplasm)
   Genes: CKV74_RS06630

15. 12-methyl-tetra-decanoyl-ACPmalonyl-[acyl-carrier-protein] C-acyltransferase (decarboxylating), EC 2.3.1.41
   12-methyl-tetra-decanoyl-ACP + H+ + Malonyl-[acyl-carrier protein] => 14-methyl-3-oxo-hexa-decanoyl-ACP + acyl carrier protein + CO2  (cytoplasm)
   Genes: CKV74_RS04200 and unknown gene

16. 14-methyl-3-oxo-hexa-decanoyl-ACPNADP+ oxidoreductase, EC 1.1.1.100
   14-methyl-3-oxo-hexa-decanoyl-ACP + H+ + NADPH <=> 14-methyl-3-hydroxy-hexa-decanoyl-ACP + NADP+  (cytoplasm)
   Genes: CKV74_RS04190

17. 14-methyl-3-hydroxy-hexa-decanoyl-ACP hydro-lyase, EC 4.2.1.59
   14-methyl-3-hydroxy-hexa-decanoyl-ACP => 14-methyl-trans-hexa-dec-2-enoyl-ACP + H2O  (cytoplasm)

18. 14-methyl-trans-hexa-dec-2-enoyl-ACPNAD+ oxidoreductase (A-specific), EC 1.3.1.9
   14-methyl-trans-hexa-dec-2-enoyl-ACP + H+ + NADH => 14-methyl-hexa-decanoyl-ACP + NAD+  (cytoplasm)
   Genes: CKV74_RS06630

19. 11-methyl-dodecanoyl-ACPmalonyl-[acyl-carrier-protein] C-acyltransferase (decarboxylating), EC 2.3.1.41
   11-methyl-dodecanoyl-ACP + H+ + Malonyl-[acyl-carrier protein] => 13-methyl-3-oxo-tetra-decanoyl-ACP + acyl carrier protein + CO2  (cytoplasm)
   Genes: CKV74_RS04200 and unknown gene

20. 13-methyl-3-oxo-tetra-decanoyl-ACPNADP+ oxidoreductase, EC 1.1.1.100
   13-methyl-3-oxo-tetra-decanoyl-ACP + H+ + NADPH <=> 13-methyl-3-hydroxy-tetra-decanoyl-ACP + NADP+  (cytoplasm)
   Genes: CKV74_RS04190

21. 13-methyl-3-hydroxy-tetra-decanoyl-ACP hydro-lyase, EC 4.2.1.59
   13-methyl-3-hydroxy-tetra-decanoyl-ACP => 13-methyl-trans-tetra-dec-2-enoyl-ACP + H2O  (cytoplasm)

22. 13-methyl-trans-tetra-dec-2-enoyl-ACPNAD+ oxidoreductase (A-specific), EC 1.3.1.9
   13-methyl-trans-tetra-dec-2-enoyl-ACP + H+ + NADH => 13-methyl-tetra-decanoyl-ACP + NAD+  (cytoplasm)
   Genes: CKV74_RS06630

23. 13-methyl-tetra-decanoyl-ACPmalonyl-[acyl-carrier-protein] C-acyltransferase (decarboxylating), EC 2.3.1.41
   13-methyl-tetra-decanoyl-ACP + H+ + Malonyl-[acyl-carrier protein] => 15-methyl-3-oxo-hexa-decanoyl-ACP + acyl carrier protein + CO2  (cytoplasm)
   Genes: unknown gene and CKV74_RS04200

24. 15-methyl-3-oxo-hexa-decanoyl-ACPNADP+ oxidoreductase, EC 1.1.1.100
   15-methyl-3-oxo-hexa-decanoyl-ACP + H+ + NADPH <=> 15-methyl-3-hydroxy-hexa-decanoyl-ACP + NADP+  (cytoplasm)
   Genes: CKV74_RS04190

25. 15-methyl-3-hydroxy-hexa-decanoyl-ACP hydro-lyase, EC 4.2.1.59
   15-methyl-3-hydroxy-hexa-decanoyl-ACP => 15-methyl-trans-hexa-dec-2-enoyl-ACP + H2O  (cytoplasm)

26. 15-methyl-trans-hexa-dec-2-enoyl-ACPNAD+ oxidoreductase (A-specific), EC 1.3.1.9
   15-methyl-trans-hexa-dec-2-enoyl-ACP + H+ + NADH => 15-methyl-hexa-decanoyl-ACP + NAD+  (cytoplasm)
   Genes: CKV74_RS06630

27. 12-methyl-tridecanoyl-ACPmalonyl-[acyl-carrier-protein] C-acyltransferase (decarboxylating), EC 2.3.1.41
   12-methyl-tridecanoyl-ACP + H+ + Malonyl-[acyl-carrier protein] => 14-methyl-3-oxo-pentadecanoyl-ACP + acyl carrier protein + CO2  (cytoplasm)
   Genes: CKV74_RS04200 and unknown gene

28. 14-methyl-3-oxo-pentadecanoyl-ACPNADP+ oxidoreductase, EC 1.1.1.100
   14-methyl-3-oxo-pentadecanoyl-ACP + H+ + NADPH <=> 14-methyl-3-hydroxy-pentadecanoyl-ACP + NADP+  (cytoplasm)
   Genes: CKV74_RS04190

29. 3-oxoacyl-[acyl-carrier-protein] synthase (n-C16:0), EC 2.3.1.41
   H+ + Malonyl-[acyl-carrier protein] + Myristoyl-ACP (n-C14:0ACP) => 3-Oxohexadecanoyl-[acyl-carrier protein] + acyl carrier protein + CO2  (cytoplasm)
   Genes: (unknown gene and CKV74_RS04200) or CKV74_RS09335

30. 3-oxoacyl-[acyl-carrier-protein] reductase (n-C16:0), EC 1.1.1.100
   3-Oxohexadecanoyl-[acyl-carrier protein] + H+ + NADPH <=> R-3-hydroxypalmitoyl-[acyl-carrier protein] + NADP+  (cytoplasm)
   Genes: CKV74_RS04190

31. 3-oxoacyl-[acyl-carrier-protein] synthase (n-C18:0), EC 2.3.1.41
   H+ + Malonyl-[acyl-carrier protein] + Palmitoyl-ACP (n-C16:0ACP) => 3-Oxooctadecanoyl-[acyl-carrier protein] + acyl carrier protein + CO2  (cytoplasm)
   Genes: unknown gene and CKV74_RS04200

32. 3-oxoacyl-[acyl-carrier-protein] reductase (n-C18:0), EC 1.1.1.100
   3-Oxooctadecanoyl-[acyl-carrier protein] + H+ + NADPH <=> (R)-3-Hydroxyoctadecanoyl-[acyl-carrier protein] + NADP+  (cytoplasm)
   Genes: CKV74_RS04190

33. 2-methylpropionyl-ACPmalonyl-[acyl-carrier-protein] C-acyltransferase (decarboxylating), EC 2.3.1.41
   2-methylpropionyl-ACP,isobutyryl-ACP + H+ + Malonyl-[acyl-carrier protein] => 4-methyl-3-oxo-pentanoyl-ACP + acyl carrier protein + CO2  (cytoplasm)
   Genes: unknown gene and CKV74_RS04200

34. 4-methyl-3-oxo-pentanoyl-ACPNADP+ oxidoreductase, EC 1.1.1.100
   4-methyl-3-oxo-pentanoyl-ACP + H+ + NADPH <=> 4-methyl-3-hydroxy-pentanoyl-ACP + NADP+  (cytoplasm)
   Genes: CKV74_RS04190

35. 3-methylbutanoyl-ACPmalonyl-[acyl-carrier-protein] C-acyltransferase (decarboxylating), EC 2.3.1.41
   3-methylbutanoyl-ACP,isovaleryl-ACP + H+ + Malonyl-[acyl-carrier protein] => 5-methyl-3-oxo-hexanoyl-ACP + acyl carrier protein + CO2  (cytoplasm)
   Genes: CKV74_RS04200 and unknown gene

36. 5-methyl-3-oxo-hexanoyl-ACPNADP+ oxidoreductase, EC 1.1.1.100
   5-methyl-3-oxo-hexanoyl-ACP + H+ + NADPH <=> 5-methyl-3-hydroxy-hexanoyl-ACP + NADP+  (cytoplasm)
   Genes: CKV74_RS04190

37. 5-methyl-3-hydroxy-hexanoyl-ACP hydro-lyase, EC 4.2.1.59
   5-methyl-3-hydroxy-hexanoyl-ACP => 5-methyl-trans-hex-2-enoyl-ACP + H2O  (cytoplasm)

38. 5-methyl-trans-hex-2-enoyl-ACPNAD+ oxidoreductase (A-specific), EC 1.3.1.9
   5-methyl-trans-hex-2-enoyl-ACP + H+ + NADH => 5-methyl-hexanoyl-ACP + NAD+  (cytoplasm)
   Genes: CKV74_RS06630

39. 5-methyl-hexanoyl-ACPmalonyl-[acyl-carrier-protein] C-acyltransferase (decarboxylating), EC 2.3.1.41
   5-methyl-hexanoyl-ACP + H+ + Malonyl-[acyl-carrier protein] => 7-methyl-3-oxo-octanoyl-ACP + acyl carrier protein + CO2  (cytoplasm)
   Genes: unknown gene and CKV74_RS04200

40. 7-methyl-3-oxo-octanoyl-ACPNADP+ oxidoreductase, EC 1.1.1.100
   7-methyl-3-oxo-octanoyl-ACP + H+ + NADPH <=> 7-methyl-3-hydroxy-octanoyl-ACP + NADP+  (cytoplasm)
   Genes: CKV74_RS04190

41. 7-methyl-3-hydroxy-octanoyl-ACP hydro-lyase, EC 4.2.1.59
   7-methyl-3-hydroxy-octanoyl-ACP => 7-methyl-trans-oct-2-enoyl-ACP + H2O  (cytoplasm)

42. 7-methyl-trans-oct-2-enoyl-ACPNAD+ oxidoreductase (A-specific), EC 1.3.1.9
   7-methyl-trans-oct-2-enoyl-ACP + H+ + NADH => 7-methyl-octanoyl-ACP + NAD+  (cytoplasm)
   Genes: CKV74_RS06630

43. 7-methyl-octanoyl-ACPmalonyl-[acyl-carrier-protein] C-acyltransferase (decarboxylating), EC 2.3.1.41
   7-methyl-octanoyl-ACP + H+ + Malonyl-[acyl-carrier protein] => 9-methyl-3-oxo-decanoyl-ACP + acyl carrier protein + CO2  (cytoplasm)
   Genes: unknown gene and CKV74_RS04200

44. 9-methyl-3-oxo-decanoyl-ACPNADP+ oxidoreductase, EC 1.1.1.100
   9-methyl-3-oxo-decanoyl-ACP + H+ + NADPH <=> 9-methyl-3-hydroxy-decanoyl-ACP + NADP+  (cytoplasm)
   Genes: CKV74_RS04190

45. 9-methyl-3-hydroxy-decanoyl-ACP hydro-lyase, EC 4.2.1.59
   9-methyl-3-hydroxy-decanoyl-ACP => 9-methyl-trans-dec-2-enoyl-ACP + H2O  (cytoplasm)

46. 9-methyl-trans-dec-2-enoyl-ACPNAD+ oxidoreductase (A-specific), EC 1.3.1.9
   9-methyl-trans-dec-2-enoyl-ACP + H+ + NADH => 9-methyl-decanoyl-ACP + NAD+  (cytoplasm)
   Genes: CKV74_RS06630

47. 9-methyl-decanoyl-ACPmalonyl-[acyl-carrier-protein] C-acyltransferase (decarboxylating), EC 2.3.1.41
   9-methyl-decanoyl-ACP + H+ + Malonyl-[acyl-carrier protein] => 11-methyl-3-oxo-dodecanoyl-ACP + acyl carrier protein + CO2  (cytoplasm)
   Genes: CKV74_RS04200 and unknown gene

48. 11-methyl-3-oxo-dodecanoyl-ACPNADP+ oxidoreductase, EC 1.1.1.100
   11-methyl-3-oxo-dodecanoyl-ACP + H+ + NADPH <=> 11-methyl-3-hydroxy-dodecanoyl-ACP + NADP+  (cytoplasm)
   Genes: CKV74_RS04190

49. 11-methyl-3-hydroxy-dodecanoyl-ACP hydro-lyase, EC 4.2.1.59
   11-methyl-3-hydroxy-dodecanoyl-ACP => 11-methyl-trans-dodec-2-enoyl-ACP + H2O  (cytoplasm)

50. 11-methyl-trans-dodec-2-enoyl-ACPNAD+ oxidoreductase (A-specific), EC 1.3.1.9
   11-methyl-trans-dodec-2-enoyl-ACP + H+ + NADH => 11-methyl-dodecanoyl-ACP + NAD+  (cytoplasm)
   Genes: CKV74_RS06630

51. 4-methyl-3-oxo-hexanoyl-ACPmalonyl-[acyl-carrier-protein] C-acyltransferase (decarboxylating), EC 2.3.1.41
   2-methylbutanoyl-ACP,2-methylbutyryl-ACP + H+ + Malonyl-[acyl-carrier protein] => 4-methyl-3-oxo-hexanoyl-ACP + acyl carrier protein + CO2  (cytoplasm)
   Genes: unknown gene and CKV74_RS04200

52. 4-methyl-3-oxo-hexanoyl-ACPNADP+ oxidoreductase, EC 1.1.1.100
   4-methyl-3-oxo-hexanoyl-ACP + H+ + NADPH <=> 4-methyl-3-hydroxy-hexanoyl-ACP + NADP+  (cytoplasm)
   Genes: CKV74_RS04190

53. 4-methyl-3-hydroxy-hexanoyl-ACP hydro-lyase, EC 4.2.1.59
   4-methyl-3-hydroxy-hexanoyl-ACP => 4-methyl-trans-hex-2-enoyl-ACP + H2O  (cytoplasm)

54. 4-methyl-trans-hex-2-enoyl-ACPNAD+ oxidoreductase (A-specific), EC 1.3.1.9
   4-methyl-trans-hex-2-enoyl-ACP + H+ + NADH => 4-methyl-hexanoyl-ACP + NAD+  (cytoplasm)
   Genes: CKV74_RS06630

55. 4-methyl-hexanoyl-ACPmalonyl-[acyl-carrier-protein] C-acyltransferase (decarboxylating), EC 2.3.1.41
   4-methyl-hexanoyl-ACP + H+ + Malonyl-[acyl-carrier protein] => 6-methyl-3-oxo-octanoyl-ACP + acyl carrier protein + CO2  (cytoplasm)
   Genes: CKV74_RS04200 and unknown gene

56. 6-methyl-3-oxo-octanoyl-ACPNADP+ oxidoreductase, EC 1.1.1.100
   6-methyl-3-oxo-octanoyl-ACP + H+ + NADPH <=> 6-methyl-3-hydroxy-octanoyl-ACP + NADP+  (cytoplasm)
   Genes: CKV74_RS04190

57. 6-methyl-3-hydroxy-octanoyl-ACP hydro-lyase, EC 4.2.1.59
   6-methyl-3-hydroxy-octanoyl-ACP => 6-methyl-trans-oct-2-enoyl-ACP + H2O  (cytoplasm)

58. 6-methyl-trans-oct-2-enoyl-ACPNAD+ oxidoreductase (A-specific), EC 1.3.1.9
   6-methyl-trans-oct-2-enoyl-ACP + H+ + NADH => 6-methyl-octanoyl-ACP + NAD+  (cytoplasm)
   Genes: CKV74_RS06630

59. 6-methyl-octanoyl-ACPmalonyl-[acyl-carrier-protein] C-acyltransferase (decarboxylating), EC 2.3.1.41
   6-methyl-octanoyl-ACP + H+ + Malonyl-[acyl-carrier protein] => 8-methyl-3-oxo-decanoyl-ACP + acyl carrier protein + CO2  (cytoplasm)
   Genes: CKV74_RS04200 and unknown gene

60. 8-methyl-3-oxo-decanoyl-ACPNADP+ oxidoreductase, EC 1.1.1.100
   8-methyl-3-oxo-decanoyl-ACP + H+ + NADPH <=> 8-methyl-3-hydroxy-decanoyl-ACP + NADP+  (cytoplasm)
   Genes: CKV74_RS04190

61. 8-methyl-3-hydroxy-decanoyl-ACP hydro-lyase, EC 4.2.1.59
   8-methyl-3-hydroxy-decanoyl-ACP => 8-methyl-trans-dec-2-enoyl-ACP + H2O  (cytoplasm)

62. 8-methyl-trans-dec-2-enoyl-ACPNAD+ oxidoreductase (A-specific), EC 1.3.1.9
   8-methyl-trans-dec-2-enoyl-ACP + H+ + NADH => 8-methyl-decanoyl-ACP + NAD+  (cytoplasm)
   Genes: CKV74_RS06630

63. 8-methyl-decanoyl-ACPmalonyl-[acyl-carrier-protein] C-acyltransferase (decarboxylating), EC 2.3.1.41
   8-methyl-decanoyl-ACP + H+ + Malonyl-[acyl-carrier protein] => 10-methyl-3-oxo-dodecanoyl-ACP + acyl carrier protein + CO2  (cytoplasm)
   Genes: CKV74_RS04200 and unknown gene

64. 10-methyl-3-oxo-dodecanoyl-ACPNADP+ oxidoreductase, EC 1.1.1.100
   10-methyl-3-oxo-dodecanoyl-ACP + H+ + NADPH <=> 10-methyl-3-hydroxy-dodecanoyl-ACP + NADP+  (cytoplasm)
   Genes: CKV74_RS04190

65. 10-methyl-3-hydroxy-dodecanoyl-ACP hydro-lyase, EC 4.2.1.59
   10-methyl-3-hydroxy-dodecanoyl-ACP => 10-methyl-trans-dodec-2-enoyl-ACP + H2O  (cytoplasm)

66. 10-methyl-trans-dodec-2-enoyl-ACPNAD+ oxidoreductase (A-specific), EC 1.3.1.9
   10-methyl-trans-dodec-2-enoyl-ACP + H+ + NADH => 10-methyl-dodecanoyl-ACP + NAD+  (cytoplasm)
   Genes: CKV74_RS06630

67. 4-methyl-pentanoyl-ACPmalonyl-[acyl-carrier-protein] C-acyltransferase (decarboxylating), EC 2.3.1.41
   4-methyl-pentanoyl-ACP + H+ + Malonyl-[acyl-carrier protein] => 6-methyl-3-oxo-heptanoyl-ACP + acyl carrier protein + CO2  (cytoplasm)
   Genes: CKV74_RS04200 and unknown gene

68. 6-methyl-3-oxo-heptanoyl-ACPNADP+ oxidoreductase, EC 1.1.1.100
   6-methyl-3-oxo-heptanoyl-ACP + H+ + NADPH <=> 6-methyl-3-hydroxy-heptanoyl-ACP + NADP+  (cytoplasm)
   Genes: CKV74_RS04190

69. 3-oxoacyl-[acyl-carrier-protein] synthase (n-C6:0), EC 2.3.1.41
   Butyryl-ACP (n-C4:0ACP) + H+ + Malonyl-[acyl-carrier protein] => 3-Oxohexanoyl-[acyl-carrier protein] + acyl carrier protein + CO2  (cytoplasm)
   Genes: (CKV74_RS04200 and unknown gene) or CKV74_RS09335

70. 3-oxoacyl-[acyl-carrier-protein] reductase (n-C6:0), EC 1.1.1.100
   3-Oxohexanoyl-[acyl-carrier protein] + H+ + NADPH <=> (R)-3-Hydroxyhexanoyl-[acyl-carrier protein] + NADP+  (cytoplasm)
   Genes: CKV74_RS04190

71. 6-methyl-heptanoyl-ACPmalonyl-[acyl-carrier-protein] C-acyltransferase (decarboxylating), EC 2.3.1.41
   6-methyl-heptanoyl-ACP + H+ + Malonyl-[acyl-carrier protein] => 8-methyl-3-oxo-nonanoyl-ACP + acyl carrier protein + CO2  (cytoplasm)
   Genes: unknown gene and CKV74_RS04200

72. 8-methyl-3-oxo-nonanoyl-ACPNADP+ oxidoreductase, EC 1.1.1.100
   8-methyl-3-oxo-nonanoyl-ACP + H+ + NADPH <=> 8-methyl-3-hydroxy-nonanoyl-ACP + NADP+  (cytoplasm)
   Genes: CKV74_RS04190

73. 3-oxoacyl-[acyl-carrier-protein] synthase (n-C8:0), EC 2.3.1.41
   H+ + Hexanoyl-ACP (n-C6:0ACP) + Malonyl-[acyl-carrier protein] => 3-Oxooctanoyl-[acyl-carrier protein] + acyl carrier protein + CO2  (cytoplasm)
   Genes: (CKV74_RS04200 and unknown gene) or CKV74_RS09335

74. 3-oxoacyl-[acyl-carrier-protein] reductase (n-C8:0), EC 1.1.1.100
   3-Oxooctanoyl-[acyl-carrier protein] + H+ + NADPH <=> (R)-3-Hydroxyoctanoyl-[acyl-carrier protein] + NADP+  (cytoplasm)
   Genes: CKV74_RS04190

75. 8-methyl-nonanoyl-ACPmalonyl-[acyl-carrier-protein] C-acyltransferase (decarboxylating), EC 2.3.1.41
   8-methyl-nonanoyl-ACP + H+ + Malonyl-[acyl-carrier protein] => 10-methyl-3-oxo-undecanoyl-ACP + acyl carrier protein + CO2  (cytoplasm)
   Genes: CKV74_RS04200 and unknown gene

76. 10-methyl-3-oxo-undecanoyl-ACPNADP+ oxidoreductase, EC 1.1.1.100
   10-methyl-3-oxo-undecanoyl-ACP + H+ + NADPH <=> 10-methyl-3-hydroxy-undecanoyl-ACP + NADP+  (cytoplasm)
   Genes: CKV74_RS04190

77. beta-ketoacyl-ACP synthase, EC 2.3.1.41
   Acetyl-ACP + H+ + Malonyl-[acyl-carrier protein] => acyl carrier protein + Acetoacetyl-ACP + CO2  (cytoplasm)
   Genes: (CKV74_RS04200 and unknown gene) or CKV74_RS09335

78. 3-oxoacyl-[acyl-carrier-protein] reductase (n-C4:0), EC 1.1.1.100
   Acetoacetyl-ACP + H+ + NADPH <=> (3R)-3-Hydroxyacyl-[acyl-carrier protein] + NADP+  (cytoplasm)
   Genes: CKV74_RS04190

79. 10-methyl-trans-undec-2-enoyl-ACPNAD+ oxidoreductase (A-specific), EC 1.3.1.9
   10-methyl-trans-undec-2-enoyl-ACP + H+ + NADH => 10-methyl-undecanoyl-ACP + NAD+  (cytoplasm)
   Genes: CKV74_RS06630

80. enoyl-[acyl-carrier-protein] reductase (NADH) (n-C12:0), EC 1.3.1.9
   H+ + NADH + trans-Dodec-2-enoyl-[acyl-carrier protein] => Dodecanoyl-ACP (n-C12:0ACP) + NAD+  (cytoplasm)
   Genes: CKV74_RS06630

81. 12-methyl-trans-tridec-2-enoyl-ACPNAD+ oxidoreductase (A-specific), EC 1.3.1.9
   12-methyl-trans-tridec-2-enoyl-ACP + H+ + NADH => 12-methyl-tridecanoyl-ACP + NAD+  (cytoplasm)
   Genes: CKV74_RS06630

82. enoyl-[acyl-carrier-protein] reductase (NADH) (n-C14:0), EC 1.3.1.9
   H+ + NADH + trans-Tetradec-2-enoyl-[acyl-carrier protein] => Myristoyl-ACP (n-C14:0ACP) + NAD+  (cytoplasm)
   Genes: CKV74_RS06630

83. 14-methyl-trans-pentadec-2-enoyl-ACPNAD+ oxidoreductase (A-specific), EC 1.3.1.9
   14-methyl-trans-pentadec-2-enoyl-ACP + H+ + NADH => 14-methyl-pentadecanoyl-ACP + NAD+  (cytoplasm)
   Genes: CKV74_RS06630

84. enoyl-[acyl-carrier-protein] reductase (NADH) (n-C16:0), EC 1.3.1.9
   H+ + NADH + trans-Hexadec-2-enoyl-[acyl-carrier protein] => NAD+ + Palmitoyl-ACP (n-C16:0ACP)  (cytoplasm)
   Genes: CKV74_RS06630

85. enoyl-[acyl-carrier-protein] reductase (NADH) (n-C18:0), EC 1.3.1.9
   H+ + NADH + trans-octadec-2-enoyl-[acyl-carrier protein] => NAD+ + Octadecanoyl-ACP (n-C18:0ACP)  (cytoplasm)
   Genes: CKV74_RS06630

86. enoyl-[acyl-carrier-protein] reductase (NADH) (n-C4:0), EC 1.3.1.9
   But-2-enoyl-[acyl-carrier protein] + H+ + NADH => Butyryl-ACP (n-C4:0ACP) + NAD+  (cytoplasm)
   Genes: CKV74_RS06630

87. 4-methyl-trans-pent-2-enoyl-ACPNAD+ oxidoreductase (A-specific), EC 1.3.1.9
   4-methyl-trans-pent-2-enoyl-ACP + H+ + NADH => 4-methyl-pentanoyl-ACP + NAD+  (cytoplasm)
   Genes: CKV74_RS06630

88. enoyl-[acyl-carrier-protein] reductase (NADH) (n-C6:0), EC 1.3.1.9
   H+ + NADH + trans-Hex-2-enoyl-[acyl-carrier protein] => Hexanoyl-ACP (n-C6:0ACP) + NAD+  (cytoplasm)
   Genes: CKV74_RS06630

89. 6-methyl-trans-hept-2-enoyl-ACPNAD+ oxidoreductase (A-specific), EC 1.3.1.9
   6-methyl-trans-hept-2-enoyl-ACP + H+ + NADH => 6-methyl-heptanoyl-ACP + NAD+  (cytoplasm)
   Genes: CKV74_RS06630

90. enoyl-[acyl-carrier-protein] reductase (NADH) (n-C8:0), EC 1.3.1.9
   H+ + NADH + trans-Oct-2-enoyl-[acyl-carrier protein] => NAD+ + Octanoyl-ACP (n-C8:0ACP)  (cytoplasm)
   Genes: CKV74_RS06630

91. 8-methyl-trans-non-2-enoyl-ACPNAD+ oxidoreductase (A-specific), EC 1.3.1.9
   8-methyl-trans-non-2-enoyl-ACP + H+ + NADH => 8-methyl-nonanoyl-ACP + NAD+  (cytoplasm)
   Genes: CKV74_RS06630

92. Fatty-Acid- Coenzyme A Ligase (Tetradecanoate), EC 6.2.1.3
   ATP + CoA + tetradecanoate (n-C14:0) => AMP + Diphosphate + Tetradecanoyl-CoA (n-C14:0CoA)  (cytoplasm)
   Genes: CKV74_RS10175 or CKV74_RS07285 or CKV74_RS01095

93. C160 Fatty Acid Activation, EC 6.2.1.3
   ATP + CoA + Hexadecanoate (n-C16:0) => AMP + Palmitoyl-CoA (n-C16:0CoA) + Diphosphate  (cytoplasm)
   Genes: CKV74_RS07285 or CKV74_RS10175 or CKV74_RS01095

94. Fatty-Acid- Coenzyme A Ligase (Hexadecenoate)
   ATP + CoA + Hexadecenoate (n-C16:1) <=> AMP + Hexadecenoyl-CoA (n-C16:1CoA) + Diphosphate  (cytoplasm)
   Genes: CKV74_RS10175 or CKV74_RS07285 or CKV74_RS01095

95. C180 Fatty Acid Activation, EC 6.2.1.3
   ATP + CoA + octadecanoate (n-C18:0) => AMP + Diphosphate + Stearoyl-CoA (n-C18:0CoA)  (cytoplasm)
   Genes: CKV74_RS01095 or CKV74_RS07285 or CKV74_RS10175

96. C181 Fatty Acid Activation, EC 6.2.1.3
   ATP + CoA + octadecenoate (n-C18:1) => AMP + Octadecenoyl-CoA (n-C18:1CoA) + Diphosphate  (cytoplasm)
   Genes: CKV74_RS10175 or CKV74_RS07285 or CKV74_RS01095

97. fatty-acid--CoA ligase (ANTEISO15), EC 6.2.1.3
   ATP + CoA + Fatty acid (Anteiso-C15:0) <=> fa4coa,Anteiso-C15:0 CoA Anteisopentadecanoyl-CoA + AMP + Diphosphate  (cytoplasm)
   Genes: CKV74_RS01095 or CKV74_RS07285 or CKV74_RS10175

98. fatty-acid--CoA ligase (ANTEISO17), EC 6.2.1.3
   ATP + CoA + Fatty acid (Anteiso-C17:0) <=> fa12coa,Anteiso-C17:0 CoA Anteisoheptadecanoyl-CoA + AMP + Diphosphate  (cytoplasm)
   Genes: CKV74_RS01095 or CKV74_RS07285 or CKV74_RS10175

99. fatty-acid--CoA ligase (ISO14), EC 6.2.1.3
   ATP + CoA + Fatty acid (Iso-C14:0) <=> AMP + fa1coa,Iso-C14:0 CoA Isotetradecanoyl-CoA + Diphosphate  (cytoplasm)
   Genes: CKV74_RS07285 or CKV74_RS10175 or CKV74_RS01095

100. fatty-acid--CoA ligase (ISO15), EC 6.2.1.3
   ATP + CoA + Fatty acid (Iso-C15:0) <=> AMP + fa3coa,Iso-C15:0 CoA Isopentadecanoyl-CoA + Diphosphate  (cytoplasm)
   Genes: CKV74_RS01095 or CKV74_RS07285 or CKV74_RS10175

101. fatty-acid--CoA ligase (ISO16), EC 6.2.1.3
   ATP + CoA + Fatty acid (iso-C16:0) <=> AMP + fa6coa,Iso-C16:0 CoA Isohexadecanoyl-CoA + Diphosphate  (cytoplasm)
   Genes: CKV74_RS01095 or CKV74_RS10175 or CKV74_RS07285

102. fatty-acid--CoA ligase (ISO17), EC 6.2.1.3
   ATP + CoA + Fatty acid (Iso-C17:0) <=> AMP + fa11coa, Iso-C17:0 CoA Isoheptadecanoyl-CoA + Diphosphate  (cytoplasm)
   Genes: CKV74_RS07285 or CKV74_RS10175 or CKV74_RS01095